Organism: Chenopodium quinoa
Source: MapMan bin assignment (MapMan store resource 546)

Genes assigned to this bin (1):
- aur62016504-ra

MapMan bin: Cellular respiration > oxidative phosphorylation > cytochrome c > CCM cytochrome c maturation system (system I) > apocytochrome-heme assembly complex > component CcmH
Identifier: 2.4.4.2.3.3
Parent bin: Cellular respiration > oxidative phosphorylation > cytochrome c > CCM cytochrome c maturation system (system I) > apocytochrome-heme assembly complex
